Organism: Phreatobacter stygius. Proteins placed by automatic annotation (unreviewed entries).

Member: ethanolamine ammonia-lyase (EC 4.3.1.7). Genes: eutB (E8M01_12935, A0A4D7ATY4), eutC (E8M01_12930, A0A4D7B210)
  ethanolamine = acetaldehyde + NH4(+) [RHEA:15313]

Pathway: ethanolamine degradation (amine and polyamine degradation) in Phreatobacter stygius.
